# DNA replication - Hirschia baltica
KEGG pathway hba03030
Organism: Hirschia baltica (Prokaryotes > Bacteria > Alphaproteobacteria > Hirschia)
Derived from the reference map by orthology, which does not show that the pathway is active here.
Class: Genetic Information Processing > Replication and repair

[Genes]
* Hbal_1619: Exonuclease RNase T and DNA polymerase III [K02342; EC 2.7.7.7]
* Hbal_2920: Exonuclease RNase T and DNA polymerase III [K02342; EC 2.7.7.7]
* Hbal_3144: DNA polymerase III, epsilon subunit [K02342; EC 2.7.7.7]
* Hbal_1718: DNA polymerase III, alpha subunit [K02337; EC 2.7.7.7]
* Hbal_0862: DNA polymerase III, subunits gamma and tau [K02343; EC 2.7.7.7]
* Hbal_1630: DNA polymerase III subunit delta' [K02341; EC 2.7.7.7]
* Hbal_0005: DNA polymerase III, delta subunit [K02340; EC 2.7.7.7]
* Hbal_1926: DNA polymerase III chi subunit HolC [K02339; EC 2.7.7.7]
* Hbal_3037: DNA polymerase III, beta subunit [K02338; EC 2.7.7.7]
* Hbal_1944: replicative DNA helicase [K02314; EC 5.6.2.3]
* Hbal_1119: DNA primase [K02316; EC 2.7.7.101]
* Hbal_1418: single-strand binding protein [K03111]
* Hbal_0987: Ribonuclease H [K03470; EC 3.1.26.4]
* Hbal_0176: DNA polymerase I [K02335; EC 2.7.7.7]
* Hbal_0410: DNA ligase, NAD-dependent [K01972; EC 6.5.1.2]
